Organism: Winogradskyella arenosi. Proteins placed by automatic annotation (unreviewed entries).

Other members. Genes: DFQ08_105267 (A0A368ZFG2)

Pathway: purine nucleoside salvage (purine metabolism) in Winogradskyella arenosi.
